L-valine degradation in Roseovarius mucosus

Class: Amino-acid degradation. Proteins placed by automatic annotation (unreviewed entries).

Member: 3-hydroxyisobutyrate dehydrogenase (EC 1.1.1.31). Genes: mmsB (ROSMUCSMR3_03474, A0A1V0RT26)
  3-hydroxy-2-methylpropanoate + NAD(+) = 2-methyl-3-oxopropanoate + NADH + H(+) [RHEA:17681]
